Pathway: Notch signaling pathway - Schistosoma mansoni
KEGG pathway smm04330
Organism: Schistosoma mansoni (Eukaryotes > Animals > other Protostomes > Flatworms)
Genes are placed on KEGG's reference pathway by orthology. The organism may not use every step.
Class: Environmental Information Processing > Signal transduction

The Notch signaling pathway is an evolutionarily conserved, intercellular signaling mechanism essential for proper embryonic development in all metazoan organisms in the Animal kingdom. The Notch proteins (Notch1-Notch4 in vertebrates) are single-pass receptors that are activated by the Delta (or Delta-like) and Jagged/Serrate families of membrane-bound ligands. They are transported to the plasma membrane as cleaved, but otherwise intact polypeptides. Interaction with ligand leads to two additional proteolytic cleavages that liberate the Notch intracellular domain (NICD) from the plasma membrane. The NICD translocates to the nucleus, where it forms a complex with the DNA binding protein CSL, displacing a histone deacetylase (HDAc)-co-repressor (CoR) complex from CSL. Components of an activation complex, such as MAML1 and histone acetyltransferases (HATs), are recruited to the NICD-CSL complex, leading to the transcriptional activation of Notch target genes.

[Interactions and regulation (reference wiring, genes placed by orthology)]
  Key: -> activation, -| inhibition, => induced expression, =| repressed expression, --- binding, -+- dissociation, ..> indirect effect, -/- lost interaction, ... state change.
  Smp_105910 [EP300]/Smp_127010 [EP300]/Smp_070190 [PCAF] -> Smp_145970 [RBPSUH]
  Smp_145970 [RBPSUH] --- Smp_105860 [SNW1]
  Smp_048160 [SPEN] -| Smp_145970 [RBPSUH]
  the complex of Smp_005210 [HDAC1_2] + Smp_211270 [CTBP] -| Smp_145970 [RBPSUH]
  the complex of Smp_005210 [HDAC1_2] + Smp_150080 [GRO]/Smp_165280 [GRO] -| Smp_145970 [RBPSUH]
  the complex of Smp_005210 [HDAC1_2] + Smp_049680 [CIR] -| Smp_145970 [RBPSUH]

[Genes]
  Smp_135370: Delta [K06051]
  Smp_141250: Jagged [K06052]
  Smp_140600: Jagged [K06052]
  Smp_145970: putative recombining binding protein suppressor of hairless [K06053]
  Smp_101630: dishevelled, putative [K02353]
  Smp_162410: dishevelled, putative [K02353]
  Smp_020300: putative dishevelled [K02353]
  Smp_045480.1: cell polarity protein [K06057]
  Smp_175340.1: ADAM17 peptidase (M12 family) [K06059; EC 3.4.24.86]
  Smp_153960: subfamily A22A unassigned peptidase (A22 family) [K04505; EC 3.4.23.-]
  Smp_167240: hypothetical protein [K06171]
  Smp_050110: gamma-secretase subunit aph-1, putative [K06172]
  Smp_105910: CREB-binding protein 1 (SmCBP1) [K04498; EC 2.3.1.48]
  Smp_127010: putative creb-binding protein 2 [K04498; EC 2.3.1.48]
  Smp_070190: putative gcn5 [K06062; EC 2.3.1.48]
  Smp_105860: putative nuclear protein SkiP [K06063]
  Smp_211270: subfamily S1B unassigned peptidase (S01 family) [K04496; EC 1.1.1.428]
  Smp_150080: transducin-like enhancer protein 1 [K04497]
  Smp_165280: groucho-related [K04497]
  Smp_049680: hypothetical protein [K06066]
  Smp_048160: putative rna recognition motif protein split ends [K25100]
  Smp_005210: histone deacetylase 1 [K06067; EC 3.5.1.98]

[Compounds on the reference map, across all species]
Notch intracellular domain
